EMBL GEMs Stenotrophomonas chelatiphaga DSM 21508, a genome-scale metabolic model of Stenotrophomonas chelatiphaga DSM 21508: subsystems with one or two reactions
The model file names no subsystems; reactions are grouped by the subsystem or pathway that their identifiers have in BiGG, VMH, KEGG or MetaCyc, so a group may be only a fragment of its pathway.

Benzoate degradation
1. 3-oxoadipyl-CoA thiolase (3OXCOAT), EC 2.3.1.174
   CoA + 3-Oxoadipyl-CoA => Acetyl-CoA + Succinyl-CoA  (cytosol)
   Genes: WP_057508480.1

Nucleotides and nucleic acids
1. Deoxycytidine kinase (ADADir), EC 2.7.1.145, 2.7.1.213, 2.7.1.74
   ATP + Deoxycytidine => ADP + DCMP + H+  (cytosol)
2. Uricase (URIC), EC 1.7.3.3
   2 H2O + O2 + Urate => Allantoin + CO2 + Hydrogen peroxide  (cytosol)

Nucleotide Metabolism
1. Adenylate kinase (Inorganic triphosphate) (ADK2), EC 2.7.4.3
   AMP + Inorganic triphosphate <=> ADP + Diphosphate  (cytosol)
   Genes: WP_057509172.1
2. CMP deaminase (CMPDAi), EC 3.5.4.12
   CMP + H+ + H2O => Ammonium + UMP  (cytosol)
   Genes: WP_057687288.1

Nucleotides
1. Adenylate kinase (d form) (ADKd)
   DAMP + DATP <=> 2 DADP  (cytosol)
   Genes: WP_057509172.1

Purine synthesis
1. Adenosine kinase (ADNK3)
   Adenosine + GTP => AMP + GDP + H+  (cytosol)
   Genes: WP_057509334.1
2. Adenosine kinase (ADNK4)
   Adenosine + DGTP => AMP + DGDP + H+  (cytosol)
   Genes: WP_057509334.1

Coenzymes and prosthetic groups
1. 4 amino 5 hydroxymethyl 2 methylpyrimidine synthetase (AHMMPS_1)
   5-amino-1-(5-phospho-D-ribosyl)imidazole + H2O => 4-Amino-5-hydroxymethyl-2-methylpyrimidine + Glycolaldehyde + 0.5 O2 + Phosphate  (cytosol)
   Genes: WP_057509184.1

IMP Biosynthesis
1. Phosphoribosylaminoimidazole carboxylase (AIRCr), EC 4.1.1.21
   5-amino-1-(5-phospho-D-ribosyl)imidazole + CO2 <=> 5-amino-1-(5-phospho-D-ribosyl)imidazole-4-carboxylate + H+  (cytosol)
   Genes: WP_057508690.1 and WP_057508691.1

TCA cycle
1. Pyruvate dehydrogenase (dihydrolipoamide dehydrogenase) reversible (PDHcr), EC 1.8.1.4
   NAD+ + Dihydrolipoamide => H+ + NADH + Lipoamide  (cytosol)
   Genes: WP_057509361.1
2. Oxoglutarate dehydrogenase (lipoamide) (AKGDa), EC 1.2.4.2
   2-Oxoglutarate + H+ + Lipoamide <=> CO2 + S Succinyldihydrolipoamide  (cytosol)
   Genes: WP_057509359.1

Stickland Reaction
1. D-alanine transaminase (ALATA_D), EC 2.6.1.21
   2-Oxoglutarate + D-Alanine <=> D-Glutamate + Pyruvate  (cytosol)

Glycerolipid metabolism
1. Alcohol dehydrogenase  glycerol  NADP (ALCD19y), EC 1.1.1.72
   D-Glyceraldehyde + H+ + NADPH => Glycerol + NADP+  (cytosol)
   Genes: WP_057507154.1 or WP_057507233.1

Redox Metabolism
1. Peroxidase (multiple substrates) (PRDX), EC 1.11.1.7
   Hydrogen peroxide + Methanol => Formaldehyde + 2 H2O  (cytosol)
   Genes: WP_057507333.1
2. Aldehyde dehydrogenase  formaldehyde  NAD (ALDD1), EC 1.2.1.46
   Formaldehyde + H2O + NAD+ => Formate + 2 H+ + NADH  (cytosol)
   Genes: WP_057508430.1

Ubiquinone Biosynthesis
1. S-adenosylmethione:2-demthylmenaquinone methyltransferase (menaquinone 8) (AMMQT8)
   2-Demethylmenaquinone 8 + S-Adenosyl-L-methionine + H+ => S-Adenosyl-L-homocysteine + Menaquinol 8  (cytosol)
   Genes: WP_057507946.1

Sulfur metabolism
1. Adenosine 5'-phosphosulfate reductase; (APSR), EC 1.8.4.10
   Adenosine 5'-phosphosulfate + Reduced thioredoxin => AMP + 2 H+ + Sulfite + Oxidized thioredoxin  (cytosol)
   Genes: WP_057508281.1
2. Sulfite reductase (NADPH2) (SULRi), EC 1.8.1.2
   5 H+ + 3 NADPH + Sulfite => 3 H2O + Hydrogen sulfide + 3 NADP+  (cytosol)

Urea cycle/amino group metabolism
1. Arginase (ARGN), EC 3.5.3.1
   L-Arginine + H2O => Ornithine + Urea  (cytosol)
   Genes: WP_057507546.1

Glycine, serine and threonine metabolism
1. Betaine-aldehyde dehydrogenase (BETALDHx), EC 1.2.1.8
   Betaine aldehyde + H2O + NAD+ => Glycine betaine + 2 H+ + NADH  (cytosol)
   Genes: WP_057687530.1
2. L-cysteine (CYS), EC 4.2.1.22
   Hydrogen sulfide + L-Serine => L-Cysteine + H2O  (cytosol)
   Genes: WP_057508382.1

Alternate Carbon and Nitrogen source, Amines and Polyamines Metabolism
1. Betaine-aldehyde dehydrogenase (BETALDHy), EC 1.2.1.8
   Betaine aldehyde + H2O + NADP+ => Glycine betaine + 2 H+ + NADPH  (cytosol)
   Genes: WP_057687530.1
2. CHOLINE-SULFATASE-RXN (CHOLSH), EC 3.1.6.6
   H2O + Choline sulfate => Choline + H+ + Sulfate  (cytosol)
   Genes: WP_057508805.1

Other Amino Acid Metabolism
1. Choline dehydrogenase (CHOLD), EC 1.1.1.1
   Choline + NAD+ => Betaine aldehyde + H+ + NADH  (cytosol)
   Genes: WP_057687529.1

Purine metabolism
1. Deoxyadenosine kinase (DADNK), EC 2.7.1.76
   ATP + Deoxyadenosine => ADP + DAMP + H+  (cytosol)
2. Deoxyguanosine kinase (DGNSK), EC 2.7.1.113, 2.7.1.145, 2.7.1.74
   ATP + Deoxyguanosine => ADP + DGMP + H+  (cytosol)

Pyrimidine metabolism
1. DCMP deaminase (DCMPDA), EC 3.5.4.12
   DCMP + H+ + H2O <=> DUMP + Ammonium  (cytosol)
   Genes: WP_057687288.1
2. DCTP deaminase (DCTPD2), EC 3.5.4.13
   CTP + H+ + H2O => Ammonium + UTP  (cytosol)
   Genes: WP_042614081.1

Secondary transporters
1. 2-dehydro-3-deoxy-D-gluconate transport via proton symport, reversible (DDGLCNt2r)
   2-Dehydro-3-deoxy-D-gluconate [extracellular space] + H+ [extracellular space] <=> 2-Dehydro-3-deoxy-D-gluconate [cytosol] + H+ [cytosol]

Fatty Acid Metabolism
1. Palmitoyl CoA desaturase  n C160CoA   n C161CoA (DESAT16), EC 1.14.19.1
   H+ + NADPH + O2 + Palmitoyl-CoA (n-C16:0CoA) => 2 H2O + Hexadecenoyl-CoA (n-C16:1CoA) + NADP+  (cytosol)
   Genes: WP_057506802.1
2. PLCD
   H2O + Phosphatidyl 1D myo inositol => 1,2-Diacyl-sn-glycerol (dihexadecanoyl, n-C16:0) + H+ + 1D-myo-Inositol 1-phosphate  (cytosol)
   Genes: WP_083492040.1

Riboflavin metabolism
1. GTP cyclohydrolase II (GTPCII)
   GTP + 3 H2O => Formate + 2 H+ + Diphosphate + 2 5 Diamino 6 hydroxy 4 5 phosphoribosylamino pyrimidine  (cytosol)
   Genes: WP_057507486.1 or WP_057507791.1
2. Diaminohydroxyphosphoribosylaminopyrimidine deaminase (DHPPDA)
   H+ + H2O + 2 5 Diamino 6 hydroxy 4 5 phosphoribosylamino pyrimidine => 5-Amino-6-(5'-phosphoribosylamino)uracil + Ammonium  (cytosol)
   Genes: WP_057507787.1

Galactose metabolism
1. Beta-glucuronidase (tryptophanyl) (GLCAASE3)
   H2O + Tryptophanyl-beta-D-glucuronide => D-Glucuronate + H+ + L-Tryptophan  (cytosol)
2. Glucuronosyltransferase (tryptophanyl) (GLCURT)
   L-Tryptophan + UDP-D-glucuronate <=> UDP + Tryptophanyl-beta-D-glucuronide  (cytosol)

Glutathione metabolism
1. Glutathione peridoxase (GTHPi), EC 1.11.1.9
   2 Reduced glutathione + Hydrogen peroxide => Oxidized glutathione + 2 H2O  (cytosol)
   Genes: WP_057507953.1 or WP_057687170.1

Butanoate metabolism
1. HCO3 equilibration reaction (HCO3E), EC 4.2.1.1
   CO2 + H2O <=> H+ + Bicarbonate  (cytosol)
   Genes: WP_057507929.1 (can also be spontaneous)

Terpenoid backbone biosynthesis
1. Hydroxymethylglutaryl-CoA lyase (HMGL), EC 4.1.3.4
   Hydroxymethylglutaryl CoA => Acetoacetate + Acetyl-CoA  (cytosol)
   Genes: WP_057508571.1 or WP_057509134.1
2. 2C-methyl-D-erythritol 2,4 cyclodiphosphate dehydratase (MECDPDH_syn)
   2-C-methyl-D-erythritol 2,4-cyclodiphosphate + NADPH => 1-hydroxy-2-methyl-2-(E)-butenyl 4-diphosphate + H2O + NADP+  (cytosol)
   Genes: WP_057508155.1

Citrate cycle (TCA cycle)
1. Isocitrate dehydrogenase (NAD) (ICDHx), EC 1.1.1.41
   Isocitrate + NAD+ <=> 2-Oxoglutarate + CO2 + NADH  (cytosol)
   Genes: WP_057506985.1

Channel-type facilitator
1. Potassium transport out via proton antiport (Kt3r)
   Potassium [cytosol] + H+ [extracellular space] => H+ [cytosol] + Potassium [extracellular space]
   Genes: WP_057509095.1 or WP_057509096.1 or WP_057509098.1 or WP_057509099.1 or WP_057509100.1

Fructose and mannose metabolism
1. Mannose 1 phosphate guanylyltransferase (MAN1PT), EC 2.7.7.13
   GTP + H+ + D-Mannose 1-phosphate => GDP-D-mannose + Diphosphate  (cytosol)
   Genes: WP_057508075.1

Carbohydrates and related molecules
1. Maltodextrin glucosidase  dextrin (MLTG6)
   2 H2O + Dextrin => 2 D-Glucose  (cytosol)
   Genes: WP_057507037.1

Propanoate metabolism
1. (S)-Methylmalonate semialdehyde:NAD+ oxidoreductase (CoA-propanoylating) (MMTSAO), EC 1.2.1.27
   CoA + NAD+ + (S)-Methylmalonate semialdehyde => CO2 + NADH + Propanoyl-CoA  (cytosol)
   Genes: WP_057507564.1

Mannitol Metabolism
1. Mannitol dehydrogenase (fructose) (MNLDH2), EC 1.1.1.67
   NAD+ + D-Mannitol => D-Fructose + H+ + NADH  (cytosol)
2. Mannitol dehydrogenase (MNLDHr), EC 1.1.1.255
   NAD+ + D-Mannitol <=> H+ + D-Mannose + NADH  (cytosol)

Sugar Metabolism
1. MOTS
   Maltoheptaose => Maltooligosyltrehalose  (cytosol)
   Genes: WP_057507671.1
2. MOTH
   H2O + Maltooligosyltrehalose => Maltopentaose + Trehalose  (cytosol)

Membrane bioenergetics
1. NADH dehydrogenase  Menaquinone 7  no proton (NADH4)
   H+ + NADH + Menaquinone 7 => NAD+ + Menaquinol 7  (cytosol)
   Genes: WP_057507461.1
2. Nitrate reductase (NTR3B)
   2 H+ [cytosol] + Nitrate [cytosol] + Menaquinol 7 [cytosol] => H2O [cytosol] + Nitrite [cytosol] + 2 H+ [extracellular space] + Menaquinone 7 [cytosol]

Energy Metabolism
1. NADH dehydrogenase (NADHDH)
   3 H+ [cytosol] + NADH [cytosol] + Ubiquinone [cytosol] => NAD+ [cytosol] + 2 H+ [extracellular space] + Ubiquinol [cytosol]
   Genes: WP_057508452.1

Other
1. Ammomnium proton dissociation (NH3c)
   H+ + Ammonia <=> Ammonium  (cytosol)
   Genes: none (spontaneous)

Biomass and maintenance functions
1. Nucleoside-triphosphatase (ATP) (NTP1), EC 3.6.4.9
   ATP + H2O => ADP + H+ + Phosphate  (cytosol)
   Genes: WP_057508828.1 or WP_057687199.1 or WP_057687585.1
2. ATP maintenance requirement (ATPM), EC 3.6.1.15, 3.6.1.3, 3.6.1.5
   ATP + H2O => ADP + H+ + Phosphate  (cytosol)
   Genes: none (spontaneous)

Amino Acid Metabolism
1. Ornithine transacetylase (ORNTAC), EC 2.3.1.35
   N2-Acetyl-L-ornithine + L-Glutamate <=> N-Acetyl-L-glutamate + Ornithine  (cytosol)
   Genes: WP_057509267.1
2. Phosphoserine:homoserine phosphotransferase (STPT1)
   L-Homoserine + O-Phospho-L-serine => O-Phospho-L-homoserine + L-Serine  (cytosol)

Photorespiration/Glyoxylate Degredation
1. Oxalate decarboxylase (OXADC), EC 4.1.1.2
   H+ + Oxalate => CO2 + Formate  (cytosol)
   Genes: WP_057508988.1

Gluconeogenesis
1. Pyruvate dehydrogenase (lipoamide) (PDHa), EC 1.2.4.1
   H+ + Pyruvate + Lipoamide => CO2 + S-Acetyldihydrolipoamide  (cytosol)
   Genes: WP_057507355.1
2. Pyruvate dehydrogenase (dihydrolipoamide) reversible (PDHbr), EC 2.3.1.12
   CoA + S-Acetyldihydrolipoamide <=> Acetyl-CoA + Dihydrolipoamide  (cytosol)
   Genes: WP_057508095.1

Respiration
1. Polyphosphate kinase (PPK2r)
   ATP + Diphosphate => ADP + Inorganic triphosphate  (cytosol)
   Genes: WP_057506990.1 or WP_057508124.1
2. Polyphosphate kinase (PPKr)
   ATP + Phosphate => ADP + Diphosphate  (cytosol)
   Genes: WP_057508124.1

Vitamin B6 metabolism
1. Pyridoxine oxidase (PYDXNO), EC 1.4.3.5
   O2 + Pyridoxine => Hydrogen peroxide + Pyridoxal  (cytosol)
   Genes: WP_057507989.1 or WP_057508724.1

Alternate Carbon source
1. Raffinose hydrolase (RAFHpp), EC 3.2.1.26
   H2O + Raffinose => D-Fructose + Melibiose  (periplasm)

Oxidoreduction of electron transfer metabolites
1. Succinyl-coA reductase (NADPH) (SSCOARy), EC 1.2.1.76
   H+ + NADPH + Succinyl-CoA <=> CoA + NADP+ + Succinic semialdehyde  (cytosol)

SUCC transport
1. Succinate transport via ABC system (SUCCabc)
   ATP [cytosol] + H2O [cytosol] + Succinate [extracellular space] => ADP [cytosol] + H+ [cytosol] + Phosphate [cytosol] + Succinate [cytosol]
   Genes: WP_057509040.1

FUM transport
1. Succinate:fumarate antiporter (SUCFUMt)
   Succinate [cytosol] + Fumarate [extracellular space] <=> Fumarate [cytosol] + Succinate [extracellular space]

SUC transport
1. Sucrose transport in via ABC transport (SUCRabc)
   ATP [cytosol] + H2O [cytosol] + Sucrose [extracellular space] => ADP [cytosol] + H+ [cytosol] + Phosphate [cytosol] + Sucrose [cytosol]

Lipopolysaccharide biosynthesis
1. DTDP-4-dehydrorhamnose reductase (TDPDRRr), EC 1.1.1.133
   DTDP-L-rhamnose + NADP+ <=> DTDP-4-dehydro-6-deoxy-L-mannose + H+ + NADPH  (cytosol)

Cofactor and Prosthetic Group Metabolism
1. Hydrogen peroxide reductase (thioredoxin) (THIORDXi), EC 1.11.1.16
   Hydrogen peroxide + Reduced thioredoxin => 2 H2O + Oxidized thioredoxin  (cytosol)
   Genes: WP_057507953.1 or (WP_042612690.1 and WP_057508812.1) or (WP_057507664.1 and WP_057687484.1) or (WP_057508750.1 and WP_057508812.1)

Tryptophan metabolism
1. Tryptophan transaminase (TRPTA), EC 2.6.1.27
   2-Oxoglutarate + L-Tryptophan <=> L-Glutamate + Indolepyruvate  (cytosol)
   Genes: WP_057687392.1

Xylan Metabolism
1. Exo-xylosidase (XYLOS2)
   2 H2O + Xylotriose <=> 3 D-Xylose  (cytosol)
   Genes: WP_083492001.1